# Integrated stress response (ISR) signaling pathway - Oenanthe melanoleuca (Eastern black-eared wheatear)
KEGG pathway oma04156
Organism: Oenanthe melanoleuca (Eastern black-eared wheatear) (Eukaryotes > Animals > Birds > Passeriformes)
The steps and any description are KEGG's general ones. This genome's genes are matched to them by orthology.
Class: Cellular Processes > Cell growth and death

## Genes
* EIF2S1 (130253857): eukaryotic translation initiation factor 2 subunit 1 [K03237]
* EIF2S2 (130261542): eukaryotic translation initiation factor 2 subunit 2 [K03238]
* EIF2B1 (130259688): translation initiation factor eIF-2B subunit alpha [K03239]
* EIF2B5 (130256890): translation initiation factor eIF-2B subunit epsilon [K03240]
* EIF2B3 (130255976): translation initiation factor eIF-2B subunit gamma [K03241]
* EIF2S3 (130260656): translation initiation factor 2 subunit 3 [K03242]
* EIF2B4 (130251038): translation initiation factor eIF-2B subunit delta [K03680]
* 130251151: translation initiation factor eIF-2B subunit delta [K03680]
* EIF2B2 (130254166): translation initiation factor eIF-2B subunit beta [K03754]
* HSPA9 (130258628): stress-70 protein, mitochondrial [K04043]
* HSPD1 (130255370): 60 kDa heat shock protein, mitochondrial [K04077; EC 5.6.1.7]
* HSP90AB1 (130251200): heat shock protein HSP 90-beta [K04079]
* HSP90AA1 (130253553): heat shock protein HSP 90-alpha [K04079]
* ATF4 (130261800): cyclic AMP-dependent transcription factor ATF-4 [K04374]
* DDIT3 (130265810): DNA damage-inducible transcript 3 protein [K04452]
* 130261979: tumor necrosis factor receptor superfamily member 10A-like isoform X1 [K04722]
* PPP1CB (130250597): serine/threonine-protein phosphatase PP1-beta catalytic subunit [K06269; EC 3.1.3.16]
* PPP1CA (130253394): serine/threonine-protein phosphatase PP1-alpha catalytic subunit [K06269; EC 3.1.3.16]
* PPP1CC (130259893): serine/threonine-protein phosphatase PP1-gamma catalytic subunit [K06269; EC 3.1.3.16]
* MTOR (130261695): serine/threonine-protein kinase mTOR isoform X1 [K07203; EC 2.7.11.1]
* RPTOR (130260554): regulatory-associated protein of mTOR [K07204]
* CHAC2 (130251778): glutathione-specific gamma-glutamylcyclotransferase 2 [K07232; EC 4.3.2.7]
* CHAC1 (130254176): glutathione-specific gamma-glutamylcyclotransferase 1 [K07232; EC 4.3.2.7]
* MLST8 (130259071): target of rapamycin complex subunit LST8 [K08266]
* DDIT4 (130255197): DNA-damage-inducible transcript 4 [K08270]
* GABARAPL1 (130261472): gamma-aminobutyric acid receptor-associated protein-like 1 [K08341]
* GABARAPL2 (130266761): gamma-aminobutyric acid receptor-associated protein-like 2 [K08341]
* LONP1 (130264474): lon protease homolog, mitochondrial [K08675; EC 3.4.21.53]
* EIF2AK3 (130252489): eukaryotic translation initiation factor 2-alpha kinase 3 [K08860; EC 2.7.11.1]
* ATF3 (130251408): cyclic AMP-dependent transcription factor ATF-3 [K09032]
* HSPA5 (130260132): endoplasmic reticulum chaperone BiP [K09490; EC 5.6.1.10]
* PMAIP1 (130264960): phorbol-12-myristate-13-acetate-induced protein 1 [K10131]
* TELO2 (130259220): telomere length regulation protein TEL2 homolog isoform X1 [K11137]
* EIF2AK1 (130259350): LOW QUALITY PROTEIN: eukaryotic translation initiation factor 2-alpha kinase 1 [K16194; EC 2.7.11.1]
* EIF2AK2 (130250636): interferon-induced, double-stranded RNA-activated protein kinase isoform X1 [K16195; EC 2.7.11.1]
* EIF2AK4 (130253809): eIF-2-alpha kinase GCN2 isoform X1 [K16196; EC 2.7.11.1]
* GRB10 (130249104): growth factor receptor-bound protein 10 isoform X1 [K20064]
* DEPTOR (130249873): DEP domain-containing mTOR-interacting protein [K20402]
* 130261457: DEP domain-containing mTOR-interacting protein-like isoform X1 [K20402]
* TTI1 (130261162): TELO2-interacting protein 1 homolog isoform X1 [K20403]
* CHCHD2 (130260919): coiled-coil-helix-coiled-coil-helix domain-containing protein 2 [K22758]
* CHCHD10 (130259760): coiled-coil-helix-coiled-coil-helix domain-containing protein 10 [K22759]
* OMA1 (130256195): metalloendopeptidase OMA1, mitochondrial [K23010; EC 3.4.24.-]
